Pathway: Terpenoid backbone biosynthesis - Pseudomonas psychrophila
KEGG pathway ppsh00900
Organism: Pseudomonas psychrophila (Prokaryotes > Bacteria > other Gammaproteobacteria > Pseudomonas)
Genes are placed on KEGG's reference pathway by orthology. The organism may not use every step.
Class: Metabolism > Metabolism of terpenoids and polyketides

Terpenoids, also known as isoprenoids, are a large class of natural products consisting of isoprene (C5) units. There are two biosynthetic pathways, the mevalonate pathway and the non-mevalonate pathway or the MEP/DOXP pathway, for the terpenoid building blocks: isopentenyl diphosphate (IPP) and dimethylallyl diphosphate (DMAPP). The action of prenyltransferases then generates higher-order building blocks: geranyl diphosphate (GPP), farsenyl diphosphate (FPP), and geranylgeranyl diphosphate (GGPP), which are the precursors of monoterpenoids (C10), sesquiterpenoids (C15), and diterpenoids (C20), respectively. Condensation of these building blocks gives rise to the precursors of sterols (C30) and carotenoids (C40). The MEP/DOXP pathway is absent in higher animals and fungi, but in green plants the MEP/DOXP and mevalonate pathways co-exist in separate cellular compartments. The MEP/DOXP pathway, operating in the plastids, is responsible for the formation of essential oil monoterpenes and linalyl acetate, some sesquiterpenes, diterpenes, and carotenoids and phytol. The mevalonate pathway, operating in the cytosol, gives rise to triterpenes, sterols, and most sesquiterpenes.

[C5 isoprenoid biosynthesis, non-mevalonate pathway (module M00096, partly present)]
(1) D-Glyceraldehyde 3-phosphate + Pyruvate <=> 1-Deoxy-D-xylulose 5-phosphate. Pyruvate + D-Glyceraldehyde 3-phosphate <=> 1-Deoxy-D-xylulose 5-phosphate + CO2 (R05636, EC 2.2.1.7). Catalysed by 1-deoxy-D-xylulose-5-phosphate synthase: dxs (G5J76_05750).
(2) 1-Deoxy-D-xylulose 5-phosphate => 2-C-Methyl-D-erythritol 4-phosphate. 2-C-Methyl-D-erythritol 4-phosphate + NADP+ <=> 1-Deoxy-D-xylulose 5-phosphate + NADPH + H+ (R05688, EC 1.1.1.267). Catalysed by 1-deoxy-D-xylulose-5-phosphate reductoisomerase: G5J76_21625.
(3) 2-C-Methyl-D-erythritol 4-phosphate => 4-(Cytidine 5'-diphospho)-2-C-methyl-D-erythritol. 2-C-Methyl-D-erythritol 4-phosphate + CTP <=> 4-(Cytidine 5'-diphospho)-2-C-methyl-D-erythritol + Diphosphate (R05633, EC 2.7.7.60). Catalysed by 2-C-methyl-D-erythritol 4-phosphate cytidylyltransferase: ispD (G5J76_21545).
(4) 4-(Cytidine 5'-diphospho)-2-C-methyl-D-erythritol => 2-Phospho-4-(cytidine 5'-diphospho)-2-C-methyl-D-erythritol. 4-(Cytidine 5'-diphospho)-2-C-methyl-D-erythritol + ATP <=> 2-Phospho-4-(cytidine 5'-diphospho)-2-C-methyl-D-erythritol + ADP (R05634, EC 2.7.1.148). Catalysed by 4-diphosphocytidyl-2-C-methyl-D-erythritol kinase: ispE (G5J76_22925).
(5) 2-Phospho-4-(cytidine 5'-diphospho)-2-C-methyl-D-erythritol => 2-C-Methyl-D-erythritol 2,4-cyclodiphosphate. 2-Phospho-4-(cytidine 5'-diphospho)-2-C-methyl-D-erythritol <=> 2-C-Methyl-D-erythritol 2,4-cyclodiphosphate + CMP (R05637, EC 4.6.1.12). Catalysed by 2-C-methyl-D-erythritol 2,4-cyclodiphosphate synthase: ispF (G5J76_21525).
(6) 2-C-Methyl-D-erythritol 2,4-cyclodiphosphate => 1-Hydroxy-2-methyl-2-butenyl 4-diphosphate. 2-C-Methyl-D-erythritol 2,4-cyclodiphosphate + 2 Reduced ferredoxin <=> 1-Hydroxy-2-methyl-2-butenyl 4-diphosphate + H2O + 2 Oxidized ferredoxin (R08689, EC 1.17.7.1). Catalysed by (E)-4-hydroxy-3-methylbut-2-enyl-diphosphate synthase: ispG (G5J76_07450). Alternatively: 1-Hydroxy-2-methyl-2-butenyl 4-diphosphate + H2O + Oxidized flavodoxin <=> 2-C-Methyl-D-erythritol 2,4-cyclodiphosphate + Reduced flavodoxin (R10859, EC 1.17.7.3). Catalysed by (E)-4-hydroxy-3-methylbut-2-enyl-diphosphate synthase: ispG.
(7) 1-Hydroxy-2-methyl-2-butenyl 4-diphosphate => Isopentenyl diphosphate. 1-Hydroxy-2-methyl-2-butenyl 4-diphosphate + 2 Reduced ferredoxin + 2 H+ <=> Isopentenyl diphosphate + 2 Oxidized ferredoxin + H2O (R05884, EC 1.17.7.4). Catalysed by 4-hydroxy-3-methylbut-2-en-1-yl diphosphate reductase: ispH (G5J76_06440).
(8) Isopentenyl diphosphate <=> Dimethylallyl diphosphate. Reaction R01123. No gene is listed for this step.

[C10-C20 isoprenoid biosynthesis, bacteria (module M00364, partly present)]
(1) Dimethylallyl diphosphate + Isopentenyl diphosphate => Geranyl diphosphate. Dimethylallyl diphosphate + Isopentenyl diphosphate <=> Diphosphate + Geranyl diphosphate (R01658, EC 2.5.1.1). Catalysed by geranylgeranyl diphosphate synthase, type II: ispA (G5J76_05755).
(2) Geranyl diphosphate + Isopentenyl diphosphate => trans,trans-Farnesyl diphosphate. Geranyl diphosphate + Isopentenyl diphosphate <=> Diphosphate + trans,trans-Farnesyl diphosphate (R02003, EC 2.5.1.10). Catalysed by geranylgeranyl diphosphate synthase, type II: ispA.
(3) trans,trans-Farnesyl diphosphate + Isopentenyl diphosphate => Geranylgeranyl diphosphate. trans,trans-Farnesyl diphosphate + Isopentenyl diphosphate <=> Diphosphate + Geranylgeranyl diphosphate (R02061, EC 2.5.1.29). Catalysed by geranylgeranyl diphosphate synthase, type II: ispA.

[Further reactions]
- Acetyl-CoA <=> Acetoacetyl-CoA. 2 Acetyl-CoA <=> CoA + Acetoacetyl-CoA (R00238, EC 2.3.1.16, 2.3.1.9). Catalysed by acetyl-CoA C-acetyltransferase: G5J76_00145, G5J76_12785, G5J76_13620, G5J76_17035, G5J76_23380, G5J76_12710.
- trans-Anhydromevalonate 5-phosphate => Isopentenyl phosphate. trans-Anhydromevalonate 5-phosphate <=> Isopentenyl phosphate + CO2 (R12895, EC 4.1.1.126). Catalysed by flavin prenyltransferase: G5J76_05820.
- 1-Hydroxy-2-methyl-2-butenyl 4-diphosphate => Dimethylallyl diphosphate. Dimethylallyl diphosphate + 2 Oxidized ferredoxin + H2O <=> 1-Hydroxy-2-methyl-2-butenyl 4-diphosphate + 2 Reduced ferredoxin + 2 H+ (R08210, EC 1.17.7.4). Catalysed by 4-hydroxy-3-methylbut-2-en-1-yl diphosphate reductase: ispH.
- trans,trans-Farnesyl diphosphate => di-trans,poly-cis-Undecaprenyl diphosphate. trans,trans-Farnesyl diphosphate + 8 Isopentenyl diphosphate <=> di-trans,poly-cis-Undecaprenyl diphosphate + 8 Diphosphate (R06447, EC 2.5.1.31). Catalysed by undecaprenyl diphosphate synthase: uppS (G5J76_21635).
- trans,trans-Farnesyl diphosphate => all-trans-Octaprenyl diphosphate. trans,trans-Farnesyl diphosphate + 5 Isopentenyl diphosphate <=> all-trans-Octaprenyl diphosphate + 5 Diphosphate (R09248, EC 2.5.1.90). Catalysed by octaprenyl-diphosphate synthase: G5J76_06380.

[Compounds on the reference map, across all species]
Pyruvate; Acetyl-CoA; D-Glyceraldehyde 3-phosphate; Isopentenyl diphosphate; Dimethylallyl diphosphate; Acetoacetyl-CoA; Geranyl diphosphate; Geranylgeranyl diphosphate; (S)-3-Hydroxy-3-methylglutaryl-CoA; (R)-Mevalonate; trans,trans-Farnesyl diphosphate; (R)-5-Phosphomevalonate; (2E,6E)-Farnesol; (R)-5-Diphosphomevalonate; all-trans-Hexaprenyl diphosphate; cis-1,4-Polyisoprene; 2-trans,6-trans-Farnesal; all-trans-Nonaprenyl diphosphate; all-trans-Octaprenyl diphosphate; all-trans-Heptaprenyl diphosphate; all-trans-Pentaprenyl diphosphate; Protein C-terminal S-farnesyl-L-cysteine; di-trans,poly-cis-Undecaprenyl diphosphate; Protein C-terminal S-farnesyl-L-cysteine methyl ester; Phytyl diphosphate; ditrans,polycis-Polyprenyl diphosphate; Polyprenol; 2-C-Methyl-D-erythritol 4-phosphate; 4-(Cytidine 5'-diphospho)-2-C-methyl-D-erythritol; 2-Phospho-4-(cytidine 5'-diphospho)-2-C-methyl-D-erythritol; 1-Deoxy-D-xylulose 5-phosphate; 2-C-Methyl-D-erythritol 2,4-cyclodiphosphate; 1-Hydroxy-2-methyl-2-butenyl 4-diphosphate; Isoprene; 2-cis,6-trans-Farnesyl diphosphate; all-trans-Decaprenyl diphosphate; trans,octacis-Decaprenyl diphosphate; Farnesylcysteine; 2-cis,6-cis-Farnesyl diphosphate; tritrans,heptacis-Undecaprenyl diphosphate; trans,polycis-Polyprenyl diphosphate; S-Farnesyl protein; trans,trans-Farnesyl phosphate; Isopentenyl phosphate; (R)-Mevalonate 3-phosphate; (R)-Mevalonate 3,5-bisphosphate; trans-Anhydromevalonate 5-phosphate

[Related pathways]
- Glycolysis / Gluconeogenesis; Ubiquinone and other terpenoid-quinone biosynthesis; Cysteine and methionine metabolism
